Organism: Kribbella shirazensis. Proteins placed by automatic annotation (unreviewed entries).

Member: thymidylate synthase (EC 2.1.1.45). Genes: thyA (BJY22_002355, A0A7X5V8P3)
  dUMP + (6R)-5,10-methylene-5,6,7,8-tetrahydrofolate = 7,8-dihydrofolate + dTMP [RHEA:12104]

Pathway: dTTP biosynthesis (pyrimidine metabolism) in Kribbella shirazensis.
